Two-component system - Glycocaulis abyssi
KEGG pathway gaby02020
Organism: Glycocaulis abyssi (Prokaryotes > Bacteria > Alphaproteobacteria > Glycocaulis)
Derived from the reference map by orthology, which does not show that the pathway is active here.
Only part of this genome's gene assignments is listed here.
Class: Environmental Information Processing > Signal transduction

Two-component signal transduction systems enable bacteria to sense, respond, and adapt to changes in their environment or in their intracellular state. Each two-component system consists of a sensor protein-histidine kinase (HK) and a response regulator (RR). In the prototypical two-component pathway, the sensor HK phosphorylates its own conserved His residue in response to a signal(s) in the environment. Subsequently, the phosphoryl group of HK is transferred onto a specific Asp residue on the RR. The activated RR can then effect changes in cellular physiology, often by regulating gene expression. Two-component pathways thus often enable cells to sense and respond to stimuli by inducing changes in transcription.

Interactions and regulation (reference wiring, genes placed by orthology)
* Orthophosphate is linked to AB6B38_13605 [phoR] (relation type not given).
* AB6B38_13605 [phoR] activates phoB by phosphorylation.
* chpT inhibits cpdR by phosphorylation.

Genes
* petA (AB6B38_13390): ubiquinol-cytochrome c reductase iron-sulfur subunit [K00411; EC 7.1.1.8]
* cydX (AB6B38_13725): cytochrome bd-I ubiquinol oxidase subunit X [K00424; EC 7.1.1.7]
* cydB (AB6B38_13720): cytochrome bd ubiquinol oxidase subunit II [K00426; EC 7.1.1.7]
* AB6B38_05975: acetyl-CoA acetyltransferase [K00626; EC 2.3.1.9]
* wecB (AB6B38_07350): UDP-N-acetylglucosamine 2-epimerase (non-hydrolysing) [K01791; EC 5.1.3.14]
* glnA (AB6B38_04675): glutamine synthetase [K01915; EC 6.3.1.2]
* AB6B38_02980: polysaccharide biosynthesis/export family protein [K01991]
* AB6B38_03330: COX15/CtaA family protein [K02259; EC 1.17.99.9]
* cpaB (AB6B38_01390): pilus assembly protein CpaB [K02279]
* dnaA (AB6B38_00005): chromosomal replication initiator protein [K02313]
* AB6B38_07725: flagellin [K02406]
* motA (AB6B38_12890): chemotaxis protein MotA [K02556]
* rpoN (AB6B38_12830): RNA polymerase sigma-54 factor [K03092]
* AB6B38_13740: protoglobin domain-containing protein [K03406]
* AB6B38_13605: sensor histidine kinase [K07636; EC 2.7.13.3]
* phoB (AB6B38_13630): two-component system, OmpR family, phosphate regulon response regulator PhoB [K07657]
* AB6B38_06800: ATP-binding protein [K07716; EC 2.7.13.3]
* AB6B38_06030: cytochrome c family protein [K08738]
* AB6B38_04525: TRAP transporter substrate-binding protein [K11688]
* AB6B38_06510: TRAP transporter small permease [K11689]
* chpT (AB6B38_08700): histidine phosphotransferase ChpT [K13588]
* cpdR (AB6B38_12920): two-component system, cell cycle response regulator CpdR [K13589]
